Organism: Rattus norvegicus (translated from human by orthology)
Evidence: text mining, prediction, high-throughput screens or automatic expansion of pathway diagrams; not curated as such by hand

Text-mined or predicted regulation:
Transcription factors without a cited paper, each regulates transcription of [this gene product]: A0A8I5ZMQ8, Egr1, Fos, Foxa1, Tfap2c [PAZAR, DoRothEA confidence D]; Tead2 [ReMap, DoRothEA confidence D]

Target: Ppp1r42
Identifier: A0A9K3Y8A7